One subsystem of KBase model GCF_001188915.1, a genome-scale metabolic model of Staphylococcus schleiferi: 3 reactions and 1 gene.
The model file names no subsystems; reactions are grouped by the subsystem or pathway that their identifiers have in BiGG, VMH, KEGG or MetaCyc, so a group may be only a fragment of its pathway.

1. salicylate,NADH:oxygen oxidoreductase (1-hydroxylating,decarboxylating), EC 1.14.13.1
   NADH + O2 + 2 H+ + 3-Methylsalicylate → H2O + NAD + CO2 + 3-Methylcatechol  (cytosol)
   Genes: RN70_RS02990

2. salicylate,NADH:oxygen oxidoreductase (1-hydroxylating,decarboxylating), EC 1.14.13.1
   NADH + O2 + 2 H+ + m-Cresotic acid → H2O + NAD + CO2 + 4-Methylcatechol  (cytosol)
   Genes: RN70_RS02990

3. salicylate,NADH:oxygen oxidoreductase (1-hydroxylating,decarboxylating), EC 1.14.13.1
   NADH + O2 + 2 H+ + 4-Hydroxymethylsalicylate → H2O + NAD + CO2 + 4-Hydroxymethylcatechol  (cytosol)
   Genes: RN70_RS02990

Subsystem: Naphthalene degradation